Clusters of the STRING functional association network
Organism: Pristionchus pacificus

NOT2 / NOT3 / NOT5 family, and CCR4-NOT complex: WBGene00203024, WBGene00092717, WBGene00096819, WBGene00104951, WBGene00108151
Mixed, incl. Butyrate Response Factor 1 (BRF1) binds and destabilizes mRNA, and 3-UTR-mediated mRNA destabilization: WBGene00273809, WBGene00273814, WBGene00273808, WBGene00273812, WBGene00274048, WBGene00279307, WBGene00279310, WBGene00283446, WBGene00092157, WBGene00095589, WBGene00097014, WBGene00098452, WBGene00100995, WBGene00107947, WBGene00110599, WBGene00112197
Methylguanosine-cap decapping, and Negative regulation of cytoplasmic mRNA processing body assembly: WBGene00273814, WBGene00273808, WBGene00273812, WBGene00274048, WBGene00279307, WBGene00092157, WBGene00095589, WBGene00098452, WBGene00100995, WBGene00112197
Deadenylation-dependent decapping of nuclear-transcribed mRNA, and Membrane raft organization: WBGene00274048, WBGene00092157, WBGene00095589, WBGene00098452, WBGene00112197
Nuclear-transcribed mRNA catabolic process, nonsense-mediated decay, and Est1 DNA/RNA binding domain: WBGene00203499, WBGene00204088, WBGene00272078, WBGene00275705, WBGene00277027, WBGene00279894, WBGene00282616, WBGene00281672, WBGene00090382, WBGene00094533, WBGene00096033, WBGene00101327, WBGene00102123, WBGene00102953, WBGene00104949, WBGene00107965, WBGene00113464
Nuclear-transcribed mRNA catabolic process, nonsense-mediated decay, and Translation release factor complex: WBGene00204088, WBGene00275705, WBGene00282616, WBGene00281672, WBGene00090382, WBGene00094533, WBGene00096033, WBGene00101327, WBGene00102123, WBGene00102953, WBGene00104949, WBGene00107965
Embryonic genitalia morphogenesis, and Translation release factor complex: WBGene00275705, WBGene00282616, WBGene00094533, WBGene00096033, WBGene00101327, WBGene00102123
Exon-exon junction complex, and Viral (Superfamily 1) RNA helicase: WBGene00204088, WBGene00281672, WBGene00090382, WBGene00102953, WBGene00104949, WBGene00107965
Mixed, incl. Peptidyl-tyrosine dephosphorylation, and Transmembrane receptor protein tyrosine kinase signaling pathway: WBGene00095262, WBGene00111397, WBGene00203451, WBGene00202723, WBGene00202615, WBGene00203578, WBGene00206156, WBGene00205989, WBGene00272194, WBGene00272143, WBGene00275013, WBGene00274082, WBGene00274751, WBGene00275856, WBGene00277203, WBGene00278198, WBGene00278218, WBGene00278623, WBGene00278185, WBGene00278866, WBGene00280153, WBGene00280690, WBGene00090011, WBGene00090749, WBGene00091642, WBGene00093033, WBGene00097384, WBGene00098400, WBGene00098931, WBGene00099240, WBGene00099303, WBGene00099814, WBGene00099827, WBGene00099953, WBGene00099977, WBGene00100215, WBGene00100259, WBGene00100637, WBGene00101560, WBGene00101591, WBGene00104975, WBGene00108298, WBGene00108582, WBGene00108646, WBGene00108648, WBGene00109159, WBGene00109467, WBGene00110006, WBGene00110572, WBGene00112555, WBGene00112607, WBGene00113114, WBGene00113391, WBGene00114984, WBGene00115556, WBGene00115560, WBGene00117154, WBGene00117261, WBGene00118256, WBGene00118380
Mixed, incl. Microprocessor complex, and Tudor domain: WBGene00274157, WBGene00275971, WBGene00092442, WBGene00095029, WBGene00105757, WBGene00109110, WBGene00113193, WBGene00116296
Mixed, incl. Protein similar to CwfJ C-terminus 2, and Cactus-binding C-terminus of cactin protein: WBGene00282662, WBGene00097726, WBGene00097792, WBGene00100403, WBGene00100882, WBGene00109389
Mixed, incl. Peptidyl-tyrosine dephosphorylation, and Transmembrane receptor protein tyrosine kinase signaling pathway: WBGene00095262, WBGene00111397, WBGene00202723, WBGene00202615, WBGene00206156, WBGene00205989, WBGene00272143, WBGene00275013, WBGene00274082, WBGene00274751, WBGene00275856, WBGene00277203, WBGene00278198, WBGene00278218, WBGene00278623, WBGene00278185, WBGene00278866, WBGene00280153, WBGene00280690, WBGene00090011, WBGene00090749, WBGene00091642, WBGene00093033, WBGene00097384, WBGene00098400, WBGene00099240, WBGene00099303, WBGene00099814, WBGene00099827, WBGene00099977, WBGene00100215, WBGene00100259, WBGene00100637, WBGene00101560, WBGene00101591, WBGene00104975, WBGene00108298, WBGene00108582, WBGene00108646, WBGene00108648, WBGene00109159, WBGene00109467, WBGene00110006, WBGene00110572, WBGene00112607, WBGene00113114, WBGene00113391, WBGene00114984, WBGene00115556, WBGene00115560, WBGene00117154, WBGene00117261, WBGene00118256, WBGene00118380
Mixed, incl. Response to dsRNA, and WW domain binding: WBGene00272049, WBGene00275027, WBGene00276996, WBGene00276613, WBGene00281230, WBGene00111950
Mixed, incl. Negative regulation of DNA-templated transcription, elongation, and Histone acetyltransferase binding: WBGene00204745, WBGene00276560, WBGene00278489, WBGene00110238, WBGene00114828
Mixed, incl. Transmembrane receptor protein tyrosine kinase activity, and Peptidyl-tyrosine dephosphorylation: WBGene00095262, WBGene00111397, WBGene00202723, WBGene00202615, WBGene00206156, WBGene00205989, WBGene00272143, WBGene00275013, WBGene00274751, WBGene00275856, WBGene00277203, WBGene00278198, WBGene00278218, WBGene00278623, WBGene00278185, WBGene00278866, WBGene00280153, WBGene00280690, WBGene00090011, WBGene00090749, WBGene00091642, WBGene00093033, WBGene00097384, WBGene00098400, WBGene00099814, WBGene00099827, WBGene00099977, WBGene00100215, WBGene00100259, WBGene00100637, WBGene00101560, WBGene00101591, WBGene00108298, WBGene00108582, WBGene00108646, WBGene00108648, WBGene00109159, WBGene00109467, WBGene00110006, WBGene00110572, WBGene00112607, WBGene00113114, WBGene00113391, WBGene00114984, WBGene00115556, WBGene00115560, WBGene00117154, WBGene00118256, WBGene00118380
Mixed, incl. Cid1 family poly A polymerase, and Nanos RNA binding domain: WBGene00094079, WBGene00273185, WBGene00275882, WBGene00275944, WBGene00276321, WBGene00276320, WBGene00276952, WBGene00276769, WBGene00278521, WBGene00279183, WBGene00281019, WBGene00281046, WBGene00282988, WBGene00089810, WBGene00095482, WBGene00100824, WBGene00105782, WBGene00107775, WBGene00108083, WBGene00114939, WBGene00118117
Mixed, incl. Nanos RNA binding domain, and Pumilio-like repeats: WBGene00273185, WBGene00276952, WBGene00276769, WBGene00278521, WBGene00281019, WBGene00282988, WBGene00095482, WBGene00100824, WBGene00105782, WBGene00107775, WBGene00108083, WBGene00114939, WBGene00118117
Mixed, incl. Cid1 family poly A polymerase, and Messenger ribonucleoprotein complex: WBGene00273185, WBGene00278521, WBGene00282988, WBGene00095482, WBGene00105782, WBGene00114939, WBGene00118117
Translation regulation, and Pumilio-like repeats: WBGene00276952, WBGene00276769, WBGene00100824, WBGene00107775, WBGene00108083
RNA 3 uridylation, and Gag-polyprotein putative aspartyl protease: WBGene00094079, WBGene00275882, WBGene00275944, WBGene00276321, WBGene00276320, WBGene00279183
Mixed, incl. Transmembrane receptor protein tyrosine kinase activity, and Interleukin-15 signaling: WBGene00202723, WBGene00202615, WBGene00272143, WBGene00274751, WBGene00277203, WBGene00278198, WBGene00278185, WBGene00280690, WBGene00090011, WBGene00090749, WBGene00093033, WBGene00098400, WBGene00099814, WBGene00099977, WBGene00100259, WBGene00100637, WBGene00101591, WBGene00108298, WBGene00108582, WBGene00108646, WBGene00108648, WBGene00110006, WBGene00113114, WBGene00113391, WBGene00115556, WBGene00115560, WBGene00118380
Mixed, incl. tRNA wobble base modification, and Phosphatidylethanolamine biosynthetic process: WBGene00205029, WBGene00275232, WBGene00276243, WBGene00276568, WBGene00276569, WBGene00278764, WBGene00278636, WBGene00278666, WBGene00278701, WBGene00281765, WBGene00090800, WBGene00091172, WBGene00092087, WBGene00092161, WBGene00092881, WBGene00092942, WBGene00094277, WBGene00094964, WBGene00096980, WBGene00097755, WBGene00098121, WBGene00098572, WBGene00102246, WBGene00103738, WBGene00104059, WBGene00105975, WBGene00106986, WBGene00107068, WBGene00107117, WBGene00107120, WBGene00107414, WBGene00107873, WBGene00108160, WBGene00109139, WBGene00109193, WBGene00109308, WBGene00109894, WBGene00112287, WBGene00114169, WBGene00114534, WBGene00115036, WBGene00115539, WBGene00116025, WBGene00116841, WBGene00118404
Mixed, incl. Phosphatidylethanolamine biosynthetic process, and Methyltransferase domain: WBGene00205029, WBGene00275232, WBGene00276243, WBGene00278764, WBGene00278666, WBGene00278701, WBGene00090800, WBGene00091172, WBGene00092087, WBGene00092161, WBGene00092942, WBGene00096980, WBGene00097755, WBGene00098121, WBGene00098572, WBGene00102246, WBGene00103738, WBGene00104059, WBGene00105975, WBGene00107873, WBGene00109139, WBGene00109193, WBGene00109308, WBGene00109894, WBGene00114169, WBGene00114534
Mixed, incl. Phosphatidylethanolamine biosynthetic process, and Methyltransferase domain: WBGene00205029, WBGene00276243, WBGene00278764, WBGene00278666, WBGene00278701, WBGene00090800, WBGene00091172, WBGene00092087, WBGene00092161, WBGene00092942, WBGene00096980, WBGene00097755, WBGene00098121, WBGene00098572, WBGene00103738, WBGene00104059, WBGene00105975, WBGene00109139, WBGene00109894, WBGene00114169, WBGene00114534
Mixed, incl. Protein-arginine omega-N symmetric methyltransferase activity, and RIO-like kinase: WBGene00205029, WBGene00276243, WBGene00090800, WBGene00091172, WBGene00092087, WBGene00092161, WBGene00096980, WBGene00097755, WBGene00098121, WBGene00105975, WBGene00114169
Protein-arginine omega-N symmetric methyltransferase activity, and RIO-like kinase: WBGene00205029, WBGene00091172, WBGene00092087, WBGene00096980, WBGene00114169
Mixed, incl. Interleukin-15 signaling, and Transmembrane receptor protein tyrosine kinase signaling pathway: WBGene00202723, WBGene00277203, WBGene00278198, WBGene00278185, WBGene00280690, WBGene00090011, WBGene00090749, WBGene00093033, WBGene00098400, WBGene00099814, WBGene00099977, WBGene00100637, WBGene00101591, WBGene00108582, WBGene00108646, WBGene00108648, WBGene00110006, WBGene00113114, WBGene00113391, WBGene00115556, WBGene00115560, WBGene00118380
CDP-choline pathway, and Methyltransferase domain: WBGene00278764, WBGene00278666, WBGene00278701, WBGene00092942, WBGene00098572, WBGene00103738, WBGene00104059, WBGene00109139, WBGene00109894, WBGene00114534
Synthesis of PE: WBGene00278764, WBGene00092942, WBGene00098572, WBGene00103738, WBGene00109139
Mixed, incl. Interleukin-15 signaling, and Receptor L domain: WBGene00278198, WBGene00278185, WBGene00280690, WBGene00090749, WBGene00098400, WBGene00099814, WBGene00099977, WBGene00100637, WBGene00101591, WBGene00108582, WBGene00108646, WBGene00108648, WBGene00110006, WBGene00113391, WBGene00115556, WBGene00115560, WBGene00118380
Mixed, incl. Interleukin-15 signaling, and Immunoglobulin domain: WBGene00278198, WBGene00278185, WBGene00099977, WBGene00100637, WBGene00101591, WBGene00108582, WBGene00108646, WBGene00110006, WBGene00113391, WBGene00115560
Elongator holoenzyme complex, and Peptidyl-diphthamide metabolic process: WBGene00276568, WBGene00276569, WBGene00278636, WBGene00092881, WBGene00094277, WBGene00107117, WBGene00107120, WBGene00107414, WBGene00108160, WBGene00112287, WBGene00115036, WBGene00115539, WBGene00116841
Elongator holoenzyme complex: WBGene00276568, WBGene00107117, WBGene00107120, WBGene00108160, WBGene00115036
Interleukin-15 signaling, and Receptor L domain: WBGene00100637, WBGene00101591, WBGene00108646, WBGene00110006, WBGene00115560
RNA Polymerase II Transcription Elongation, and Positive regulation of transcription elongation from RNA polymerase II promoter: WBGene00202991, WBGene00204491, WBGene00274013, WBGene00274840, WBGene00274342, WBGene00276147, WBGene00275608, WBGene00276264, WBGene00276001, WBGene00275835, WBGene00276942, WBGene00277508, WBGene00277125, WBGene00280246, WBGene00280797, WBGene00281858, WBGene00281498, WBGene00281850, WBGene00089884, WBGene00090264, WBGene00090996, WBGene00092113, WBGene00094068, WBGene00094856, WBGene00096041, WBGene00096491, WBGene00096566, WBGene00097043, WBGene00098043, WBGene00098826, WBGene00101647, WBGene00104794, WBGene00109957, WBGene00110959, WBGene00112644, WBGene00115062, WBGene00118097, WBGene00118366
RNA Polymerase II Transcription Elongation: WBGene00202991, WBGene00204491, WBGene00274013, WBGene00274840, WBGene00274342, WBGene00276147, WBGene00276001, WBGene00275835, WBGene00276942, WBGene00277508, WBGene00277125, WBGene00280797, WBGene00281858, WBGene00281498, WBGene00281850, WBGene00089884, WBGene00090264, WBGene00090996, WBGene00094068, WBGene00094856, WBGene00096041, WBGene00096491, WBGene00096566, WBGene00097043, WBGene00098826, WBGene00101647, WBGene00104794, WBGene00109957, WBGene00110959, WBGene00112644, WBGene00115062, WBGene00118097, WBGene00118366
RNA Polymerase II Transcription Elongation: WBGene00202991, WBGene00204491, WBGene00274013, WBGene00274840, WBGene00276147, WBGene00276001, WBGene00275835, WBGene00277508, WBGene00277125, WBGene00280797, WBGene00281858, WBGene00281850, WBGene00089884, WBGene00090264, WBGene00090996, WBGene00094068, WBGene00094856, WBGene00096041, WBGene00096491, WBGene00097043, WBGene00098826, WBGene00101647, WBGene00104794, WBGene00109957, WBGene00110959, WBGene00115062, WBGene00118097, WBGene00118366
RNA Polymerase II Transcription Elongation: WBGene00202991, WBGene00204491, WBGene00274840, WBGene00276147, WBGene00275835, WBGene00277508, WBGene00277125, WBGene00280797, WBGene00281858, WBGene00089884, WBGene00094068, WBGene00096041, WBGene00096491, WBGene00097043, WBGene00098826, WBGene00101647, WBGene00104794, WBGene00110959, WBGene00115062, WBGene00118097, WBGene00118366
Mixed, incl. Regulation of DNA-templated transcription, elongation, and TFIIS helical bundle-like domain: WBGene00202991, WBGene00204491, WBGene00276147, WBGene00275835, WBGene00277125, WBGene00280797, WBGene00281858, WBGene00089884, WBGene00094068, WBGene00096041, WBGene00098826, WBGene00104794, WBGene00110959, WBGene00115062, WBGene00118366
Formation of RNA Pol II elongation complex, and Rad4 beta-hairpin domain 3: WBGene00276147, WBGene00275835, WBGene00277125, WBGene00281858, WBGene00089884, WBGene00098826, WBGene00104794, WBGene00110959, WBGene00115062, WBGene00118366
